MapMan bin: 5 > 2 > 1 > 3 > 1
Species: Solanum tuberosum
Database: MapMan bin assignment (Mercator4 v7, UniTato)
Identifier: 5.2.1.3.1
Parent bin: 5 > 2 > 1 > 3

Genes assigned to this bin (1):
- Soltu.DM.07G022050
